Organism: Aeromicrobium yanjiei. Proteins placed by automatic annotation (unreviewed entries).

Sub-pathway: phenylpyruvate from prephenate
Step 1 of 1: prephenate dehydratase (EC 4.2.1.51). Genes: GEV26_03205 (A0A5Q2MBI8)
  prephenate + H(+) = 3-phenylpyruvate + CO2 + H2O [RHEA:21648]

Pathway: L-phenylalanine biosynthesis (amino-acid biosynthesis) in Aeromicrobium yanjiei.
